A KEGG organism pathway
Organism: Periweissella cryptocerci (Prokaryotes > Bacteria > Bacilli > Periweissella)
The steps and any description are KEGG's general ones. This genome's genes are matched to them by orthology.
Only part of this genome's gene assignments is listed here.

[Reaction sequence 1 (genes listed for only part of it)]
Step 1: L-Aspartate => 4-Phospho-L-aspartate. ATP + L-Aspartate <=> ADP + 4-Phospho-L-aspartate (R00480, EC 2.7.2.4). Catalysed by aspartate kinase: EQG49_04595, EQG49_11590.
Step 2: 4-Phospho-L-aspartate => L-Aspartate 4-semialdehyde. L-Aspartate 4-semialdehyde + Orthophosphate + NADP+ <=> 4-Phospho-L-aspartate + NADPH + H+ (R02291, EC 1.2.1.11). Catalysed by aspartate-semialdehyde dehydrogenase: EQG49_11630.
Step 3: L-Aspartate 4-semialdehyde <=> L-Homoserine. L-Homoserine + NAD+ <=> L-Aspartate 4-semialdehyde + NADH + H+ (R01773, EC 1.1.1.3). Catalysed by homoserine dehydrogenase: EQG49_04645. Alternatively: L-Homoserine + NADP+ <=> L-Aspartate 4-semialdehyde + NADPH + H+ (R01775, EC 1.1.1.3). Catalysed by homoserine dehydrogenase: EQG49_04645.
Step 4: L-Homoserine => O-Phospho-L-homoserine. Reaction R01771.
Step 5: O-Phospho-L-homoserine => L-Threonine. Reaction R01466.

[Further reactions]
- Glycine <=> L-Serine. 5,10-Methylenetetrahydrofolate + Glycine + H2O <=> Tetrahydrofolate + L-Serine (R00945, EC 2.1.2.1). Catalysed by glycine hydroxymethyltransferase: EQG49_09740.
- Dihydrolipoylprotein => Lipoylprotein. Dihydrolipoylprotein + NAD+ <=> Lipoylprotein + NADH + H+ (R03815, EC 1.8.1.4). Catalysed by dihydrolipoyl dehydrogenase: lpdA (EQG49_12050).
- D-Serine <=> Pyruvate. D-Serine <=> Pyruvate + Ammonia (R00221, EC 4.3.1.18). Catalysed by D-serine dehydratase: EQG49_11820.
- D-Glycerate => 2-Phospho-D-glycerate. D-Glycerate + ATP <=> 2-Phospho-D-glycerate + ADP (R08572, EC 2.7.1.165). Catalysed by glycerate 2-kinase: EQG49_01460.
- 2-Phospho-D-glycerate <=> 3-Phospho-D-glycerate (R01518, EC 5.4.2.11). Catalysed by 2,3-bisphosphoglycerate-dependent phosphoglycerate mutase: EQG49_05640, EQG49_08080.

This pathway is Glycine, serine and threonine metabolism - Periweissella cryptocerci.
KEGG pathway wei00260
Class: Metabolism > Amino acid metabolism
